# FoxO signaling pathway - Lepeophtheirus salmonis (salmon louse)
KEGG pathway lsm04068
Organism: Lepeophtheirus salmonis (salmon louse) (Eukaryotes > Animals > other Arthropods > Crustaceans)
The steps and any description are KEGG's general ones. This genome's genes are matched to them by orthology.
Class: Environmental Information Processing > Signal transduction

The forkhead box O (FOXO) family of transcription factors regulates the expression of genes in cellular physiological events including apoptosis, cell-cycle control, glucose metabolism, oxidative stress resistance, and longevity. A central regulatory mechanism of FOXO proteins is phosphorylation by the serine-threonine kinase Akt/protein kinase B (Akt/PKB), downstream of phosphatidylinositol 3-kinase (PI3K), in response to insulin or several growth factors. Phosphorylation at three conserved residues results in the export of FOXO proteins from the nucleus to the cytoplasm, thereby decreasing expression of FOXO target genes. In contrast, the stress-activated c-Jun N-terminal kinase (JNK) and the energy sensing AMP-activated protein kinase (AMPK), upon oxidative and nutrient stress stimuli phosphorylate and activate FoxOs. Aside from PKB, JNK and AMPK, FOXOs are regulated by multiple players through several post-translational modifications, including phosphorylation, but also acetylation, methylation and ubiquitylation.

Interactions and regulation (reference wiring, genes placed by orthology):
Key: -> activation, -| inhibition, => induced expression, =| repressed expression, --- binding, -+- dissociation, ..> indirect effect, -/- lost interaction, ... state change.
121115232 [TGFBR1]/121117788 [TGFBR1] -> Smox
ADP -> 121121072 [STK11]
121121072 [STK11] -> AMPKalpha group (AMPKalpha, 121118687 [PRKAB], 121121605 [PRKAB], 121128208 [PRKAB]); 121117598 [FOXO3]/121125681 [FOXO3] (phosphorylation)
AMPKalpha group -> 121117598 [FOXO3]/121125681 [FOXO3] (phosphorylation)
AMP -> 121121072 [STK11]
Med -> Smox
bsk -> 121117598 [FOXO3]/121125681 [FOXO3] (phosphorylation)
nmo -| 121117598 [FOXO3]/121125681 [FOXO3] (phosphorylation)
121115991 [INSR] -> chico
chico -> Pi3K92E/Pi3K21B
Pi3K92E/Pi3K21B -> Phosphatidylinositol-3,4,5-trisphosphate
Phosphatidylinositol-3,4,5-trisphosphate -> Pdk1
Pdk1 -> 121126301 [IKBKA]; Akt (phosphorylation)
Akt -> 121126301 [IKBKA] (phosphorylation)
Akt -| 121117598 [FOXO3]/121125681 [FOXO3] (phosphorylation)
121126301 [IKBKA] -| 121117598 [FOXO3]/121125681 [FOXO3] (phosphorylation)
121126301 [IKBKA] -| 121123901 [PTEN]
121123901 [PTEN] -| Phosphatidylinositol-3,4,5-trisphosphate (dephosphorylation)
homer -> Pi3K92E/Pi3K21B (indirect effect)
121115289 [SETD7] group (121115289 [SETD7], 121115290 [SETD7], 121115291 [SETD7], 121115870 [SETD7], 121116800 [SETD7], 121119313 [SETD7], 121119989 [SETD7], 121121197 [SETD7], 121121404 [SETD7], 121121906 [SETD7], 121122188 [SETD7], 121123424 [SETD7], 121124562 [SETD7], 121125595 [SETD7], 121126321 [SETD7]) -| 121117598 [FOXO3]/121125681 [FOXO3] (methylation)
121132578 [CSNK1E] -> 121117598 [FOXO3]/121125681 [FOXO3] (phosphorylation)
121119022 [P38] -> 121117598 [FOXO3]/121125681 [FOXO3] (phosphorylation)
121131890 [CDK2] -| 121117598 [FOXO3]/121125681 [FOXO3] (phosphorylation)
Art1 -> 121117598 [FOXO3]/121125681 [FOXO3] (methylation)
Usp7 -| 121117598 [FOXO3]/121125681 [FOXO3]
121117598 [FOXO3]/121125681 [FOXO3] => 121121466 [CCNB1]/121124465 [CCNB2]/121116426 [CCNB3]; 121118253 [CCND2] group (121118253 [CCND2], 121118407 [CCND2], 121118478 [CCND2], 121118724 [CCND2]); polo/121127538 [PLK1]/121131953 [PLK4]; BNIP3; 121116374 [GABARAP]; 121119793 [katE]; Sod2; tefu; 121121608 [pckA]; 121131171 [G6PC]; 121116008 [KLF2]; 121125048 [FBXO25_32]
Egfr -> drk
drk -> Sos
Sos -> 121122432 [KRAS]/121122508 [KRAS]
121122432 [KRAS]/121122508 [KRAS] -> 121114024 [BRAF]
121114024 [BRAF] -> 121115813 [MAP2K1] (phosphorylation)
121115813 [MAP2K1] -> rl/121122870 [ERK] (phosphorylation)
rl/121122870 [ERK] -| 121117598 [FOXO3]/121125681 [FOXO3] (phosphorylation)

Genes:
121115232: LOW QUALITY PROTEIN: TGF-beta receptor type-1 [K04674; EC 2.7.11.30]
121117788: TGF-beta receptor type-1 [K04674; EC 2.7.11.30]
Med (121121479): mothers against decapentaplegic homolog 4 [K04501]
Smox (121130663): mothers against decapentaplegic homolog 3 [K23605]
121121072: ataxin-3 [K07298; EC 2.7.11.1]
AMPKalpha (121128263): 5'-AMP-activated protein kinase catalytic subunit alpha-2 [K07198; EC 2.7.11.31]
121118687: 5'-AMP-activated protein kinase subunit beta-2 [K07199]
121121605: 5'-AMP-activated protein kinase subunit beta-2 isoform X1 [K07199]
121128208: uncharacterized protein isoform X1 [K07199]
nmo (121116000): serine/threonine-protein kinase NLK [K04468; EC 2.7.11.24]
121129895: S-phase kinase-associated protein 2-like [K03875]
121115289: histone-lysine N-methyltransferase SETD7 [K11431; EC 2.1.1.364]
121115290: histone-lysine N-methyltransferase SETD7 [K11431; EC 2.1.1.364]
121115291: histone-lysine N-methyltransferase SETD7 [K11431; EC 2.1.1.364]
121115870: uncharacterized protein [K11431; EC 2.1.1.364]
121116800: uncharacterized protein [K11431; EC 2.1.1.364]
121119313: histone-lysine N-methyltransferase SETD7 [K11431; EC 2.1.1.364]
121119989: histone-lysine N-methyltransferase SETD7 [K11431; EC 2.1.1.364]
121121197: histone-lysine N-methyltransferase SETD7 [K11431; EC 2.1.1.364]
121121404: histone-lysine N-methyltransferase SETD7 [K11431; EC 2.1.1.364]
121121906: histone-lysine N-methyltransferase SETD7 isoform X1 [K11431; EC 2.1.1.364]
121122188: histone-lysine N-methyltransferase SETD7 [K11431; EC 2.1.1.364]
121123424: histone-lysine N-methyltransferase SETD7 isoform X1 [K11431; EC 2.1.1.364]
121124562: histone-lysine N-methyltransferase SETD7 [K11431; EC 2.1.1.364]
121125595: histone-lysine N-methyltransferase SETD7 [K11431; EC 2.1.1.364]
121126321: histone-lysine N-methyltransferase SETD7 [K11431; EC 2.1.1.364]
nej (121120441): histone lysine acetyltransferase CREBBP isoform X1 [K04498; EC 2.3.1.48]
Usp7 (121120468): ubiquitin carboxyl-terminal hydrolase 7 [K11838; EC 3.4.19.12]
bsk (121127343): stress-activated protein kinase JNK [K04440; EC 2.7.11.24]
121115991: insulin receptor isoform X1 [K04527; EC 2.7.10.1]
chico (121129521): LOW QUALITY PROTEIN: uncharacterized protein chico [K07187]
Pi3K92E (121125791): phosphatidylinositol 4,5-bisphosphate 3-kinase catalytic subunit alpha isoform [K00922; EC 2.7.1.153]
Pi3K21B (121114447): phosphatidylinositol 3-kinase regulatory subunit gamma [K02649]
Pdk1 (121127823): 3-phosphoinositide-dependent protein kinase 1 [K06276; EC 2.7.11.1]
121126301: inhibitor of nuclear factor kappa-B kinase subunit beta [K04467; EC 2.7.11.10]
121123901: phosphatidylinositol 3,4,5-trisphosphate 3-phosphatase and dual-specificity protein phosphatase PTEN [K01110; EC 3.1.3.16, 3.1.3.48, 3.1.3.67]
Akt (121117650): RAC-alpha serine/threonine-protein kinase [K04456; EC 2.7.11.1]
121117598: uncharacterized protein [K09408]
121125681: uncharacterized protein [K09408]
homer (121115829): uncharacterized protein homer isoform X1 [K15010]
121132578: casein kinase I isoform X1 [K08960; EC 2.7.11.1]
Egfr (121115122): epidermal growth factor receptor isoform X1 [K04361; EC 2.7.10.1]
drk (121127326): growth factor receptor-bound protein 2 isoform X1 [K04364]
Sos (121123859): protein son of sevenless [K03099]
121122432: LOW QUALITY PROTEIN: ras-like protein [K07827]
121122508: ras-like protein isoform X1 [K07827]
121114024: serine/threonine-protein kinase A-Raf isoform X1 [K04365; EC 2.7.11.1]
121115813: dual specificity mitogen-activated protein kinase kinase 1 [K04368; EC 2.7.12.2]
121122870: mitogen-activated protein kinase 1 isoform X2 [K04371; EC 2.7.11.24]
rl (121127522): mitogen-activated protein kinase 1 [K04371; EC 2.7.11.24]
121119022: LOW QUALITY PROTEIN: mitogen-activated protein kinase 14 [K04441; EC 2.7.11.24]
121131890: cyclin-dependent kinase 3 [K02206; EC 2.7.11.22]
Art1 (121118567): protein arginine N-methyltransferase 1 isoform X1 [K11434; EC 2.1.1.319]
121113567: uncharacterized protein [K09385]
121121466: G2/mitotic-specific cyclin-B [K05868]
121124465: G2/mitotic-specific cyclin-B2 [K21770]
121116426: G2/mitotic-specific cyclin-B3 isoform X1 [K21771]
121118253: LOW QUALITY PROTEIN: G1/S-specific cyclin-D2 [K10151]
121118407: G1/S-specific cyclin-D2 [K10151]
121118478: G1/S-specific cyclin-D3 [K10151]
121118724: G1/S-specific cyclin-D2 [K10151]
polo (121116145): serine/threonine-protein kinase PLK1 [K06631; EC 2.7.11.21]
121127538: serine/threonine-protein kinase PLK1 [K06631; EC 2.7.11.21]
121131953: serine/threonine-protein kinase PLK4 [K08863; EC 2.7.11.21]
BNIP3 (121125111): uncharacterized protein BNIP3 isoform X2 [K15464]
121116374: gamma-aminobutyric acid receptor-associated protein [K08341]
121119793: LOW QUALITY PROTEIN: catalase [K03781; EC 1.11.1.6]
Sod2 (121123128): superoxide dismutase [Mn], mitochondrial [K04564; EC 1.15.1.1]
tefu (121122264): serine-protein kinase ATM [K04728; EC 2.7.11.1]
121121608: phosphoenolpyruvate carboxykinase, cytosolic [GTP] isoform X1 [K01596; EC 4.1.1.32]
121131171: glucose-6-phosphatase 3 isoform X1 [K01084; EC 3.1.3.9]
121116008: uncharacterized protein [K17845]
121125048: LOW QUALITY PROTEIN: F-box only protein 25 [K10305]
